N(7)-methylguanine-tRNA biosynthesis in Brevundimonas bullata

Class: tRNA modification. Proteins placed by automatic annotation (unreviewed entries).

Member: tRNA (guanine(46)-N(7))-methyltransferase (EC 2.1.1.33). Genes: trmB (HNP32_000792, A0A7W7IMH2)
  guanosine(46) in tRNA + S-adenosyl-L-methionine = N(7)-methylguanosine(46) in tRNA + S-adenosyl-L-homocysteine [RHEA:42708]
